Organism: Homo sapiens

Predicted complexes listed under this subunit:
SERPINC1, MBL2, [this subunit] [hu.MAP]
ASPDH, TPPP, [this subunit], RNPEP [hu.MAP2]
NR0B2, [this subunit], ATPSCKMT, RFK [hu.MAP3]
[this subunit], ATPSCKMT, MATCAP2, RFK [hu.MAP3]

Subunit: UAP1